1-deoxy-D-xylulose 5-phosphate biosynthesis in Paraplanobispora takensis

Class: Metabolic intermediate biosynthesis. Proteins placed by automatic annotation (unreviewed entries).

Sub-pathway: 1-deoxy-D-xylulose 5-phosphate from D-glyceraldehyde 3-phosphate and pyruvate
Step 1 of 1: 1-deoxy-D-xylulose-5-phosphate synthase (EC 2.2.1.7). Genes: dxs2 (Pta02_16640, A0A8J3SVR3)
  D-glyceraldehyde 3-phosphate + pyruvate + H(+) = 1-deoxy-D-xylulose 5-phosphate + CO2 [RHEA:12605]
